Propanoate degradation in Tractidigestivibacter scatoligenes

Class: Organic acid metabolism. Proteins placed by automatic annotation (unreviewed entries).

Member: 3-isopropylmalate dehydratase (EC 4.2.1.33). Genes: leuC (AUL39_07785, A0A117J3Z2)
  (2R,3S)-3-isopropylmalate = (2S)-2-isopropylmalate [RHEA:32287]
